Teichoic acid biosynthesis in Geosporobacter subterraneus DSM 17957

Class: Cell wall biogenesis. Proteins placed by automatic annotation (unreviewed entries).

Member: N-acetylglucosaminyldiphosphoundecaprenol N-acetyl-beta-D-mannosaminyltransferase (EC 2.4.1.187). Genes: SAMN02745975_00420 (A0A1M6D8X3)
  UDP-N-acetyl-alpha-D-mannosamine + N-acetyl-alpha-D-glucosaminyl-di-trans,octa-cis-undecaprenyl diphosphate = N-acetyl-beta-D-mannosaminyl-(1->4)-N-acetyl-alpha-D-glucosaminyl di-trans,octa-cis-undecaprenyl diphosphate + UDP + H(+) [RHEA:16053]
